chlorogenic acid biosynthesis II

Organism: Zea mays CML333
Source: MaizeGDB_E2P2_CML333 E2P2 pathway table (computationally predicted pathway/genome database)

Reaction steps:
1. L-quinate + (E)-4-coumaroyl-CoA => trans-5-O-(4-coumaroyl)-D-quinate + coenzyme A (EC 2.3.1.133; RXN-2601)
   enzyme: shikimate O-hydroxycinnamoyltransferase, encoded by Zm00026ab038240, Zm00026ab078300, Zm00026ab098180, Zm00026ab124180, Zm00026ab124200, Zm00026ab124210, Zm00026ab125200, Zm00026ab125230, Zm00026ab125240, Zm00026ab125250, Zm00026ab125270, Zm00026ab125280, Zm00026ab187830, Zm00026ab249410, Zm00026ab260560, Zm00026ab271500, Zm00026ab377550, Zm00026ab442180
2. H+ + trans-5-O-(4-coumaroyl)-D-quinate + dioxygen + NADPH => chlorogenate + H2O + NADP+ (EC 1.14.13.36; 1.14.13.36-RXN)
   no enzyme is linked to this step in the database
3. shikimate + (E)-4-coumaroyl-CoA => 4-coumaroylshikimate + coenzyme A (EC 2.3.1.133; 2.3.1.133-RXN)
   enzyme: shikimate O-hydroxycinnamoyltransferase, encoded by Zm00026ab038240, Zm00026ab078300, Zm00026ab098180, Zm00026ab124180, Zm00026ab124200, Zm00026ab124210, Zm00026ab125200, Zm00026ab125230, Zm00026ab125240, Zm00026ab125250, Zm00026ab125270, Zm00026ab125280, Zm00026ab187830, Zm00026ab249410, Zm00026ab260560, Zm00026ab271500, Zm00026ab377550, Zm00026ab442180
4. 4-coumaroylshikimate + NADPH + dioxygen + H+ => 5-O-caffeoylshikimate + NADP+ + H2O (EC 1.14.13.36; RXN-2581)
   no enzyme is linked to this step in the database

Genes (18): Zm00026ab038240, Zm00026ab078300, Zm00026ab098180, Zm00026ab124180, Zm00026ab124200, Zm00026ab124210, Zm00026ab125200, Zm00026ab125230, Zm00026ab125240, Zm00026ab125250, Zm00026ab125270, Zm00026ab125280, Zm00026ab187830, Zm00026ab249410, Zm00026ab260560, Zm00026ab271500, Zm00026ab377550, Zm00026ab442180

Identifier: PWY-6040
Pathway class: Cinnamate Biosynthesis
Evidence in the reference record: computational

Summary (from the reference record of this pathway):
Chlorogenic acid 5-O-caffeoyl-D-quinic acid of the most widespread hydroxycinnamic acid derivatives in the plant kingdom. Their physiological roles include defense, disease resistance and role in growth regulation [PMID 2821918]. The reaction is strictly dependent on molecular oxygen and on NADPH as reducing cofactor. only one enzyme species which is responsible for the hydroxylation of the 5-O-(4-coumaric) esters of both D-quinate and shikimate. The activity of this enzyme is greatly increased by in vivo irradiation of the cells with blue/uv light. Biosynthesis of the predominant caffeic acid conjugates in carrot Daucus carota cells occurs via the corresponding 4-coumaric acid esters. Thus, in this system, 5-O-(4-coumaroyl)-D-quinate can be seen as the final intermediate in the chlorogenic acid pathway.
